Organism: Butyricimonas faecalis. Proteins placed by automatic annotation (unreviewed entries).

Sub-pathway: 7,8-dihydroneopterin triphosphate from GTP
Step 1 of 1: GTP cyclohydrolase I (EC 3.5.4.16). Genes: folE (D8S85_18410, A0A3Q9ITB6)
  GTP + H2O = 7,8-dihydroneopterin 3'-triphosphate + formate + H(+) [RHEA:17473]

Pathway: 7,8-dihydroneopterin triphosphate biosynthesis (cofactor biosynthesis) in Butyricimonas faecalis.
